Lysine biosynthesis II

Organism: Chondrus crispus
Source: Plant Reactome R-CCR-1119283; GO: obsolete L-lysine biosynthetic process via diaminopimelate and L-2-acetamido-6-oxoheptanedioate (GO:0033360)

Inferred computationally, by protein orthology, from the curated rice pathway; names of forms and residue numbers follow that pathway's proteins.

Parent pathway: Amino acid biosynthesis

Steps, following the curated links (steps without a link are placed after those that make their inputs):

(1) aspartate kinase
Inputs: L-Asp + ATP
Outputs: L-aspartyl-4-phosphate + ADP
Compartment: cytosol
Enzyme or catalyst: aspartate kinase, aspartate kinase activity (EC 2.7.2.4)
Where:
  L-Asp = L-aspartate(1-)
  L-aspartyl-4-phosphate = 4-phospho-L-aspartic acid
  aspartate kinase = any of CHC_T00002228001, CHC_T00008550001
Leads to: step 2

(2) aspartate-semialdehyde dehydrogenase
Inputs: L-aspartyl-4-phosphate + NADPH + H+
Outputs: L-aspartate-semialdehyde + NADP+ + Pi
Compartment: cytosol
Enzyme or catalyst: CHC_T00009278001, aspartate-semialdehyde dehydrogenase (NADP+) activity (EC 1.2.1.11)
Where:
  L-aspartate-semialdehyde = L-aspartic 4-semialdehyde
Leads on, in another pathway, to: homoserine dehydrogenase (in Homoserine biosynthesis)

(3) dihydrodipicolinate reductase
Inputs: L-2,3-dihydrodipicolinate + NAD(P)H + H+
Outputs: tetrahydrodipicolinate + NAD(P)+
Compartment: cytosol
Enzyme or catalyst: dihydrodipicolinate reductase, 4-hydroxy-tetrahydrodipicolinate reductase activity (EC 1.17.1.8)
Where:
  L-2,3-dihydrodipicolinate = (S)-2,3-dihydrodipicolinic acid
  NAD(P)H = any of NADH, NADPH
  tetrahydrodipicolinate = (S)-2,3,4,5-tetrahydrodipicolinate(2-)
  NAD(P)+ = any of NAD+, NADP+
  dihydrodipicolinate reductase = any of CHC_T00009278001, CHC_T00003353001, ycf39, CHC_T00009523001
Leads on, in another pathway, to: diaminopimelate aminotransferase plastidic (in Lysine biosynthesis VI)

(4) diaminopimelate decarboxylase
Inputs: meso-diaminopimelate
Outputs: CO2 + L-Lys
Compartment: cytosol
Enzyme or catalyst: CHC_T00009352001, diaminopimelate decarboxylase activity (EC 4.1.1.20)
Where:
  meso-diaminopimelate = meso-2,6-diaminopimelic acid
  L-Lys = L-lysinium(1+)

Members (7): CHC_T00002228001, CHC_T00003353001, CHC_T00008550001, CHC_T00009278001, CHC_T00009352001, CHC_T00009523001, ycf39